Pathway: Polyketide sugar unit biosynthesis - Streptomyces mirabilis
KEGG pathway smib00523
Organism: Streptomyces mirabilis (Prokaryotes > Bacteria > Actinomycetota > Streptomyces)
Projected from a reference pathway through KEGG orthologs, so not all of it need apply to this organism.
Only part of this genome's gene assignments is listed here.
Class: Metabolism > Metabolism of terpenoids and polyketides

dTDP-L-Rha biosynthesis, Glc-1P => dTDP-L-Rha (module M00793, complete in this genome)
1) D-Glucose 1-phosphate => dTDP-glucose. dTTP + D-Glucose 1-phosphate <=> Diphosphate + dTDP-glucose (R02328, EC 2.7.7.24). Catalysed by glucose-1-phosphate thymidylyltransferase: rfbA (SMIR_12835).
2) dTDP-glucose => dTDP-4-oxo-6-deoxy-D-glucose. dTDP-glucose <=> dTDP-4-oxo-6-deoxy-D-glucose + H2O (R06513, EC 4.2.1.46). Catalysed by dTDP-glucose 4,6-dehydratase: rfbB (SMIR_12815).
3) dTDP-4-oxo-6-deoxy-D-glucose <=> dTDP-4-dehydro-beta-L-rhamnose (R06514, EC 5.1.3.13). Catalysed by dTDP-4-dehydrorhamnose 3,5-epimerase: rfbC (SMIR_07905), SMIR_12825.
4) dTDP-4-dehydro-beta-L-rhamnose => dTDP-L-rhamnose. Reaction R02777.

Further reactions
  dTDP-6-deoxy-beta-L-talose <=> dTDP-L-rhamnose (R10279, EC 5.1.3.25). Catalysed by dTDP-L-rhamnose 4-epimerase: SMIR_17595.

Modules complete in this genome
  dTDP-L-Rha biosynthesis, Glc-1P => dTDP-L-Rha (M00793)
